Organism: Phaseolus vulgaris
Source: PlantRegMap
Method: promoter motif matches that lie in conserved elements or pass the FunTFBS conservation filter

Targets with a functional binding site (FunTFBS) (78):
Phvul.001G052600, Phvul.001G106500, Phvul.001G137200, Phvul.001G199700, Phvul.001G201700, Phvul.001G212600, Phvul.001G261300, Phvul.002G029500, Phvul.002G107200, Phvul.002G153000, Phvul.002G164600, Phvul.002G165200, Phvul.002G172200, Phvul.002G192300, Phvul.002G192500, Phvul.002G194200, Phvul.002G241900, Phvul.002G249700, Phvul.002G271200, Phvul.003G042100, Phvul.003G057800, Phvul.003G101700, Phvul.003G113900, Phvul.003G116100, Phvul.003G175800,
Phvul.003G265700, Phvul.003G291400, Phvul.004G076500, Phvul.004G108100, Phvul.004G163000, Phvul.004G173200, Phvul.004G176100, Phvul.005G019000, Phvul.005G080800, Phvul.005G171300, Phvul.006G005800, Phvul.006G010400, Phvul.006G064300, Phvul.006G137800, Phvul.006G201500, Phvul.006G204900, Phvul.007G022600, Phvul.007G022800, Phvul.007G034200, Phvul.007G046900, Phvul.007G144100, Phvul.007G247800, Phvul.007G256000, Phvul.008G033700, Phvul.008G064300,
Phvul.008G153000, Phvul.008G227100, Phvul.008G243100, Phvul.008G246000, Phvul.009G001100, Phvul.009G026600, Phvul.009G057000, Phvul.009G119500, Phvul.009G124500, Phvul.009G125200, Phvul.009G135200, Phvul.009G142700, Phvul.009G195400, Phvul.009G207100, Phvul.009G245600, Phvul.009G248700, Phvul.009G248800, Phvul.010G012000, Phvul.010G030800, Phvul.010G081300, Phvul.011G004400, Phvul.011G007300, Phvul.011G017400, Phvul.011G028100, Phvul.011G057100,
Phvul.011G070400, Phvul.011G091900, Phvul.011G094600

Targets with a motif in a conserved element (127):
Phvul.001G174700, Phvul.002G240200, Phvul.001G192700, Phvul.006G033500, Phvul.009G204400, Phvul.011G196700, Phvul.005G069600, Phvul.002G220600, Phvul.003G293900, Phvul.007G258000, Phvul.003G001300, Phvul.005G147700, Phvul.011G041300, Phvul.004G123000, Phvul.002G279800, Phvul.008G221700, Phvul.011G012300, Phvul.008G211400, Phvul.008G157000, Phvul.008G166200, Phvul.003G255200, Phvul.007G202900, Phvul.006G216200, Phvul.003G065000, Phvul.004G156300,
Phvul.001G148600, Phvul.008G093000, Phvul.003G280900, Phvul.005G101900, Phvul.001G144200, Phvul.003G180600, Phvul.008G278700, Phvul.011G035600, Phvul.003G184400, Phvul.002G324100, Phvul.002G008500, Phvul.011G201200, Phvul.011G007200, Phvul.004G010700, Phvul.008G263800, Phvul.007G054600, Phvul.003G177100, Phvul.004G113400, Phvul.009G154800, Phvul.006G132700, Phvul.008G019800, Phvul.008G070300, Phvul.008G232400, Phvul.006G013500, Phvul.004G141300,
Phvul.004G133600, Phvul.008G050500, Phvul.008G040800, Phvul.006G158100, Phvul.004G151700, Phvul.002G241300, Phvul.003G174700, Phvul.009G090100, Phvul.007G077600, Phvul.003G283800, Phvul.007G066500, Phvul.011G017500, Phvul.008G017600, Phvul.008G190700, Phvul.009G012000, Phvul.011G080300, Phvul.005G101500, Phvul.007G178800, Phvul.002G285500, Phvul.011G215700, Phvul.005G128000, Phvul.010G137100, Phvul.009G235500, Phvul.001G156800, Phvul.008G231900,
Phvul.009G217600, Phvul.009G241300, Phvul.004G148400, Phvul.002G060200, Phvul.003G175900, Phvul.009G189600, Phvul.002G330100, Phvul.005G135300, Phvul.005G007900, Phvul.004G162000, Phvul.010G133600, Phvul.001G140900, Phvul.005G101600, Phvul.001G201200, Phvul.008G221600, Phvul.001G134800, Phvul.008G119300, Phvul.008G152500, Phvul.001G237100, Phvul.002G279600, Phvul.006G174600, Phvul.002G024100, Phvul.001G259300, Phvul.003G159500, Phvul.009G212000,
Phvul.001G064900, Phvul.006G127700, Phvul.003G233100, Phvul.010G104100, Phvul.007G194400, Phvul.001G080100, Phvul.003G224300, Phvul.004G144700, Phvul.003G168900, Phvul.005G113900, Phvul.010G104000, Phvul.008G282000, Phvul.001G192800, Phvul.003G128600, Phvul.006G160300, Phvul.006G095800, Phvul.003G282100, Phvul.009G115100, Phvul.007G248300, Phvul.003G177900, Phvul.009G057100, Phvul.002G137100, Phvul.001G031500, Phvul.005G085700, Phvul.006G176400,
Phvul.001G075000, Phvul.007G062500

Regulon: Phvul.003G196600 targets
